Pathway: Protein export - Delftia acidovorans
KEGG pathway dac03060
Organism: Delftia acidovorans (Prokaryotes > Bacteria > Betaproteobacteria > Delftia)
Derived from the reference map by orthology, which does not show that the pathway is active here.
Class: Genetic Information Processing > Folding, sorting and degradation

Genes
  Daci_1042: preprotein translocase, SecY subunit [K03076]
  Daci_0504: preprotein translocase, SecE subunit [K03073]
  Daci_5181: preprotein translocase, SecG subunit [K03075]
  Daci_0838: protein-export membrane protein SecD [K03072]
  Daci_0837: protein-export membrane protein SecF [K03074]
  Daci_0839: preprotein translocase, YajC subunit [K03210]
  Daci_6056: 60 kDa inner membrane insertion protein [K03217]
  Daci_5497: preprotein translocase, SecA subunit [K03070; EC 7.4.2.8]
  Daci_1816: protein-export protein SecB [K03071]
  Daci_1509: signal recognition particle protein [K03106; EC 3.6.5.4]
  ffs (Daci_R0075): SRP RNA; RNA component of signal recognition particle [K01983]
  Daci_1799: signal recognition particle-docking protein FtsY [K03110]
  Daci_5554: twin-arginine translocation protein, TatA/E family subunit [K03116]
  Daci_5555: twin-arginine translocation protein, TatB subunit [K03117]
  Daci_5556: Sec-independent protein translocase, TatC subunit [K03118]
  Daci_5263: signal peptidase I [K03100; EC 3.4.21.89]
  Daci_0480: lipoprotein signal peptidase [K03101; EC 3.4.23.36]
  Daci_5385: lipoprotein signal peptidase [K03101; EC 3.4.23.36]
